XMP biosynthesis via de novo pathway in Prosthecochloris vibrioformis

Class: Purine metabolism. Proteins placed by automatic annotation (unreviewed entries).

Sub-pathway: XMP from IMP
Step 1 of 1: IMP dehydrogenase (EC 1.1.1.205). Genes: guaB (FGF68_03990, A0A5C4S1P5)
  IMP + NAD(+) + H2O = XMP + NADH + H(+) [RHEA:11708]
